Gluconeogenesis in Hondaea fermentalgiana

Class: Carbohydrate biosynthesis. Proteins placed by automatic annotation (unreviewed entries).

Member: triose-phosphate isomerase (EC 5.3.1.1). Genes: FCC1311_064612 (A0A2R5GPI3), FCC1311_103652 (A0A2R5H073)
  D-glyceraldehyde 3-phosphate = dihydroxyacetone phosphate [RHEA:18585]
Member: phosphoenolpyruvate carboxykinase (ATP) (EC 4.1.1.49). Genes: FCC1311_112512 (A0A2R5GYY3)
  oxaloacetate + ATP = phosphoenolpyruvate + ADP + CO2 [RHEA:18617]
Member: pyruvate carboxylase (EC 6.4.1.1). Genes: FCC1311_018922 (A0A2R5GAU7)
  hydrogencarbonate + pyruvate + ATP = oxaloacetate + ADP + phosphate + H(+) [RHEA:20844]
